EMBL GEMs Leucobacter komagatae VKM ST2845: Transport
Organism: Leucobacter komagatae VKM ST2845
74 reactions and 77 genes.
The model file names no subsystems; reactions are grouped by the subsystem or pathway that their identifiers have in BiGG, VMH, KEGG or MetaCyc, so a group may be only a fragment of its pathway.

1. 2 Phosphoglycolate transport inout via proton symport
   H+ [extracellular space] + 2-Phosphoglycolate [extracellular space] <-> 2-Phosphoglycolate [cytosol] + H+ [cytosol]

2. L arabinitol transport via passive diffusion
   L Arabinitol [extracellular space] <-> L Arabinitol [cytosol]

3. 4 aminobenzoate extracellular to cytosol
   4-Aminobenzoate [extracellular space] <-> 4-Aminobenzoate [cytosol]

4. ACYSBMNt
   Acetyl-cystine-bimane [cytosol] <-> Acetyl-cystine-bimane [extracellular space]

5. Adenosine transport in via proton symport
   Adenosine [extracellular space] + H+ [extracellular space] -> Adenosine [cytosol] + H+ [cytosol]
   Genes: WP_042545178.1

6. L-alanine transport via ABC system
   ATP [cytosol] + H2O [cytosol] + L-Alanine [extracellular space] -> ADP [cytosol] + L-Alanine [cytosol] + H+ [cytosol] + Phosphate [cytosol]
   Genes: WP_042544779.1 and WP_042544780.1 and WP_042544781.1 and WP_084767190.1 and WP_084767191.1

7. L asparagine reversible transport via proton symport
   L-Asparagine [extracellular space] + H+ [extracellular space] <-> L-Asparagine [cytosol] + H+ [cytosol]

8. Beta Alanine transport in via proton symport
   Beta-Alanine [extracellular space] + H+ [extracellular space] -> Beta-Alanine [cytosol] + H+ [cytosol]
   Genes: WP_084767239.1

9. BMNt
   Bimane [cytosol] <-> Bimane [extracellular space]

10. R R  butanediol transport
   R R 2 3 Butanediol [cytosol] <-> R R 2 3 Butanediol [extracellular space]

11. Calcium transport inout via proton antiporter
   Calcium [cytosol] + H+ [extracellular space] <-> H+ [cytosol] + Calcium [extracellular space]
   Genes: WP_042542613.1

12. Cadmium transport out via ABC system, EC 3.6.3.46
   ATP [cytosol] + Cadmium [cytosol] + H2O [cytosol] -> ADP [cytosol] + H+ [cytosol] + Phosphate [cytosol] + Cadmium [extracellular space]
   Genes: WP_042543027.1 or WP_042545240.1

13. Cadminum transport out via antiport
   Cadmium [cytosol] + H+ [extracellular space] + Potassium [extracellular space] -> H+ [cytosol] + Potassium [cytosol] + Cadmium [extracellular space]
   Genes: WP_042545487.1

14. Choline transport via ABC system
   ATP [cytosol] + H2O [cytosol] + Choline [extracellular space] -> ADP [cytosol] + Choline [cytosol] + H+ [cytosol] + Phosphate [cytosol]
   Genes: WP_042545384.1 and WP_042545385.1 and WP_042545386.1 and WP_084767277.1

15. Choline sulfate transport in via ABC system
   ATP [cytosol] + H2O [cytosol] + Choline sulfate [extracellular space] -> ADP [cytosol] + H+ [cytosol] + Phosphate [cytosol] + Choline sulfate [cytosol]

16. Chloride transport via proton antiport (2:1) (periplasm)
   H+ [cytosol] + 2 Chloride [extracellular space] <-> 2 Chloride [cytosol] + H+ [extracellular space]

17. Cobalt (Co+2) transport via diffusion (extracellular to cytoplasm)
   Co2+ [cytosol] <-> Co2+ [extracellular space]
   Genes: WP_042542953.1

18. L-carnitine transport via ABC system
   ATP [cytosol] + H2O [cytosol] + L-Carnitine [extracellular space] -> ADP [cytosol] + L-Carnitine [cytosol] + H+ [cytosol] + Phosphate [cytosol]
   Genes: WP_042545384.1 and WP_042545385.1 and WP_042545386.1 and WP_084767277.1

19. Cytosine transport in via proton symport
   Cytosine [extracellular space] + H+ [extracellular space] -> Cytosine [cytosol] + H+ [cytosol]
   Genes: WP_042543517.1 or WP_042545178.1 or WP_084767289.1

20. Cytidine transport in via proton symport
   Cytidine [extracellular space] + H+ [extracellular space] -> Cytidine [cytosol] + H+ [cytosol]

21. Diacetyl transport out via proton antiport
   H+ [extracellular space] + Diacetyl [cytosol] -> H+ [cytosol] + Diacetyl [extracellular space]

22. D-alanine transport via proton symport
   D-Alanine [extracellular space] + H+ [extracellular space] <-> D-Alanine [cytosol] + H+ [cytosol]
   Genes: WP_042543281.1 or WP_042545114.1 or WP_084767193.1

23. Dipeptide transport via ABC system  cgly
   ATP [cytosol] + H2O [cytosol] + Cys-Gly [extracellular space] -> ADP [cytosol] + Cys-Gly [cytosol] + H+ [cytosol] + Phosphate [cytosol]
   Genes: WP_042543106.1 and WP_042544624.1 and WP_084766787.1 and WP_084767171.1

24. D-serine transport via proton symport
   H+ [extracellular space] + D-Serine [extracellular space] <-> H+ [cytosol] + D-Serine [cytosol]
   Genes: WP_042543281.1 or WP_084767193.1

25. Iron (II) transport via ABC system
   ATP [cytosol] + H2O [cytosol] + Fe2+ [extracellular space] -> ADP [cytosol] + Fe2+ [cytosol] + H+ [cytosol] + Phosphate [cytosol]
   Genes: WP_084766635.1 or (WP_042545158.1 and WP_084767252.1)

26. Iron (III) transport via ABC system, EC 3.6.3.30
   ATP [cytosol] + H2O [cytosol] + Fe3+ [extracellular space] -> ADP [cytosol] + Fe3+ [cytosol] + H+ [cytosol] + Phosphate [cytosol]
   Genes: WP_042545158.1 and WP_084767252.1

27. Iron  III  dicitrate transport via ABC system
   ATP [cytosol] + H2O [cytosol] + 2 Citrate [extracellular space] + Fe3+ [extracellular space] -> ADP [cytosol] + 2 Citrate [cytosol] + Fe3+ [cytosol] + H+ [cytosol] + Phosphate [cytosol]
   Genes: WP_042544129.1 and WP_042544193.1

28. D-galacturonate transport via proton symport, reversible
   D-Galacturonate [extracellular space] + H+ [extracellular space] <-> D-Galacturonate [cytosol] + H+ [cytosol]
   Genes: WP_042545251.1

29. D-glucose transport via ABC system, EC 3.6.3.17
   ATP [cytosol] + H2O [cytosol] + D-Glucose [extracellular space] -> ADP [cytosol] + D-Glucose [cytosol] + H+ [cytosol] + Phosphate [cytosol]
   Genes: WP_042542974.1 and WP_042544471.1 and WP_084766725.1

30. D gluconate transport via proton symport
   H+ [extracellular space] + D Gluconate [extracellular space] -> H+ [cytosol] + D Gluconate [cytosol]
   Genes: WP_042543320.1

31. D-gluconate transport via proton symport, reversible
   D-Gluconate [extracellular space] + H+ [extracellular space] <-> D-Gluconate [cytosol] + H+ [cytosol]
   Genes: WP_042543320.1 or WP_042544483.1

32. D-glucuronate transport via proton symport, reversible
   D-Glucuronate [extracellular space] + H+ [extracellular space] <-> D-Glucuronate [cytosol] + H+ [cytosol]
   Genes: WP_042545251.1

33. L-glutamine transport via ABC system, EC 3.6.3.21
   ATP [cytosol] + H2O [cytosol] + L-Glutamine [extracellular space] -> ADP [cytosol] + L-Glutamine [cytosol] + H+ [cytosol] + Phosphate [cytosol]
   Genes: (WP_042542410.1 and WP_042542411.1 and WP_042544280.1) or (WP_042542986.1 and WP_042542987.1 and WP_042542988.1) or (WP_042544263.1 and WP_042544280.1 and WP_042544492.1)

34. L-glutamate transport via ABC system, EC 3.6.3.21
   ATP [cytosol] + H2O [cytosol] + L-Glutamate [extracellular space] -> ADP [cytosol] + L-Glutamate [cytosol] + H+ [cytosol] + Phosphate [cytosol]
   Genes: WP_042542411.1 and WP_042542412.1

35. L glutamate transport via proton symport  reversible
   L-Glutamate [extracellular space] + H+ [extracellular space] <-> L-Glutamate [cytosol] + H+ [cytosol]
   Genes: WP_084767271.1

36. Na+/glutamate symport
   L-Glutamate [extracellular space] + Sodium [extracellular space] -> L-Glutamate [cytosol] + Sodium [cytosol]
   Genes: WP_084767271.1

37. Glycine betaine transport via ABC system
   ATP [cytosol] + H2O [cytosol] + Glycine betaine [extracellular space] -> ADP [cytosol] + Glycine betaine [cytosol] + H+ [cytosol] + Phosphate [cytosol]
   Genes: (WP_042542742.1 and WP_042542743.1 and WP_084766681.1) or (WP_042545384.1 and WP_042545385.1 and WP_042545386.1 and WP_084767277.1)

38. Glycine betaine transport via proton symport, reversible
   Glycine betaine [extracellular space] + H+ [extracellular space] <-> Glycine betaine [cytosol] + H+ [cytosol]
   Genes: WP_084766686.1 or WP_084766805.1

39. Mercury transport
   Hg2+ [extracellular space] <-> Hg2+ [cytosol]
   Genes: WP_042544740.1

40. L histidine reversible transport via proton symport
   H+ [extracellular space] + L-Histidine [extracellular space] <-> H+ [cytosol] + L-Histidine [cytosol]
   Genes: WP_084766964.1

41. Indoleacetaldehyde transport  extracellular
   Indole 3 acetaldehyde [cytosol] <-> Indole 3 acetaldehyde [extracellular space]

42. L-isoleucine transport via ABC system
   ATP [cytosol] + H2O [cytosol] + L-Isoleucine [extracellular space] -> ADP [cytosol] + H+ [cytosol] + L-Isoleucine [cytosol] + Phosphate [cytosol]
   Genes: WP_042544779.1 and WP_042544780.1 and WP_042544781.1 and WP_084767190.1 and WP_084767191.1

43. Inosine transport in via proton symport
   H+ [extracellular space] + Inosine [extracellular space] -> H+ [cytosol] + Inosine [cytosol]
   Genes: WP_042545178.1

44. Inositol transport in via proton symport
   H+ [extracellular space] + Myo-Inositol [extracellular space] <-> H+ [cytosol] + Myo-Inositol [cytosol]
   Genes: WP_042545109.1

45. Potassium ABC transporter, EC 3.6.3.12
   ATP [cytosol] + H2O [cytosol] + Potassium [extracellular space] -> ADP [cytosol] + H+ [cytosol] + Potassium [cytosol] + Phosphate [cytosol]
   Genes: WP_042544683.1 and WP_042544684.1 and WP_042544685.1

46. L-leucine transport via ABC system
   ATP [cytosol] + H2O [cytosol] + L-Leucine [extracellular space] -> ADP [cytosol] + H+ [cytosol] + L-Leucine [cytosol] + Phosphate [cytosol]
   Genes: WP_042544779.1 and WP_042544780.1 and WP_042544781.1 and WP_084767190.1 and WP_084767191.1

47. Malate HNa lactate antiporter
   L-Lactate [cytosol] + Sodium [cytosol] + 2 H+ [extracellular space] + L-Malate [extracellular space] -> 2 H+ [cytosol] + L-Malate [cytosol] + L-Lactate [extracellular space] + Sodium [extracellular space]
   Genes: WP_084767250.1

48. Malate transport via diffusion (periplasm to cytosol)
   H+ [periplasm] + L-Malate [periplasm] <-> H+ [cytosol] + L-Malate [cytosol]

49. MALTHPabc
   ATP [cytosol] + H2O [cytosol] + Maltoheptaose [extracellular space] -> ADP [cytosol] + H+ [cytosol] + Maltoheptaose [cytosol] + Phosphate [cytosol]
   Genes: WP_042542974.1 and WP_042544471.1 and WP_084766725.1

50. L-methionine transport via ABC system
   ATP [cytosol] + H2O [cytosol] + L-Methionine [extracellular space] -> ADP [cytosol] + H+ [cytosol] + L-Methionine [cytosol] + Phosphate [cytosol]
   Genes: WP_042543082.1 and WP_042543467.1 and WP_042543468.1

51. Magnesium transport in/out via permease (no H+)
   Magnesium [extracellular space] -> Magnesium [cytosol]
   Genes: WP_042542953.1 or WP_084766646.1 or WP_084766679.1

52. Manganese transport in via proton symport
   H+ [extracellular space] + Mn2+ [extracellular space] -> H+ [cytosol] + Mn2+ [cytosol]
   Genes: WP_042543694.1

53. Sodium proton antiporter (H:NA is 2)
   Sodium [cytosol] + 2 H+ [extracellular space] -> 2 H+ [cytosol] + Sodium [extracellular space]
   Genes: WP_042543897.1 or WP_052492336.1

54. O-antigen unit (O5) translocase
   H+ [periplasm] + Undecaprenyl diphosphate galactose-rhamnose-mannose-abequose-acetyl [cytosol] -> H+ [cytosol] + Undecaprenyl diphosphate galactose-rhamnose-mannose-abequose-acetyl [periplasm]

55. O-antigen unit (O5) translocase
   Undecaprenyl diphosphate galactose-rhamnose-mannose-abequose-acetyl [periplasm] -> Undecaprenyl diphosphate galactose-rhamnose-mannose-abequose-acetyl [extracellular space]

56. L-proline transport via ABC system
   ATP [cytosol] + H2O [cytosol] + L-Proline [extracellular space] -> ADP [cytosol] + H+ [cytosol] + Phosphate [cytosol] + L-Proline [cytosol]
   Genes: (WP_042542742.1 and WP_042542743.1 and WP_084766681.1) or (WP_042545384.1 and WP_042545385.1 and WP_042545386.1 and WP_084767277.1)

57. D-ribose transport via ABC system, EC 3.6.3.17
   ATP [cytosol] + H2O [cytosol] + D-Ribose [extracellular space] -> ADP [cytosol] + H+ [cytosol] + Phosphate [cytosol] + D-Ribose [cytosol]
   Genes: WP_042542974.1 and WP_042544471.1 and WP_084766725.1

58. L serine reversible transport via proton symport
   H+ [extracellular space] + L-Serine [extracellular space] <-> H+ [cytosol] + L-Serine [cytosol]
   Genes: WP_042543281.1

59. SKMt2
   H+ [extracellular space] + Shikimate [extracellular space] <-> H+ [cytosol] + Shikimate [cytosol]
   Genes: WP_042543881.1

60. Sulfate transport in via proton symport
   H+ [extracellular space] + Sulfate [extracellular space] -> H+ [cytosol] + Sulfate [cytosol]
   Genes: WP_042543487.1 or WP_042543872.1

61. Sulfur diffusion
   Sulfur [extracellular space] <-> Sulfur [cytosol]
   Genes: none (spontaneous)

62. Sulfate transport via ABC system, EC 3.6.3.25
   ATP [cytosol] + H2O [cytosol] + Sulfate [extracellular space] -> ADP [cytosol] + H+ [cytosol] + Phosphate [cytosol] + Sulfate [cytosol]
   Genes: WP_042543441.1

63. Taurine transport via ABC system, EC 3.6.3.36
   ATP [cytosol] + H2O [cytosol] + Taurine [extracellular space] -> ADP [cytosol] + H+ [cytosol] + Phosphate [cytosol] + Taurine [cytosol]

64. Thiamine transport via ABC system
   ATP [cytosol] + H2O [cytosol] + Thiamin [extracellular space] -> ADP [cytosol] + H+ [cytosol] + Phosphate [cytosol] + Thiamin [cytosol]

65. Thymine transport inout via proton symport
   H+ [extracellular space] + Thymine [extracellular space] <-> H+ [cytosol] + Thymine [cytosol]

66. Trehalose  transport via ABC system
   ATP [cytosol] + H2O [cytosol] + Trehalose [extracellular space] -> ADP [cytosol] + H+ [cytosol] + Phosphate [cytosol] + Trehalose [cytosol]
   Genes: WP_042542974.1 and WP_042544471.1 and WP_084766725.1

67. Thiosulfate transport via ABC system, EC 3.6.3.25
   ATP [cytosol] + H2O [cytosol] + Thiosulfate [extracellular space] -> ADP [cytosol] + H+ [cytosol] + Phosphate [cytosol] + Thiosulfate [cytosol]
   Genes: WP_042543441.1

68. Uracil transport in via proton symport
   H+ [extracellular space] + Uracil [extracellular space] -> H+ [cytosol] + Uracil [cytosol]
   Genes: WP_042543290.1 or WP_042544873.1

69. L-valine transport via ABC system
   ATP [cytosol] + H2O [cytosol] + L-Valine [extracellular space] -> ADP [cytosol] + H+ [cytosol] + Phosphate [cytosol] + L-Valine [cytosol]
   Genes: WP_042544779.1 and WP_042544780.1 and WP_042544781.1 and WP_084767190.1 and WP_084767191.1

70. D-xylose transport via ABC system
   ATP [cytosol] + H2O [cytosol] + D-Xylose [extracellular space] -> ADP [cytosol] + H+ [cytosol] + Phosphate [cytosol] + D-Xylose [cytosol]
   Genes: (WP_042542974.1 and WP_042544471.1 and WP_084766725.1) or (WP_042543925.1 and WP_042543926.1 and WP_084766972.1)

71. Citrate transport in via Zn complex
   Citrate [extracellular space] + H+ [extracellular space] + Zinc [extracellular space] -> Citrate [cytosol] + H+ [cytosol] + Zinc [cytosol]

72. Zinc transport out via antiport
   Zinc [cytosol] + H+ [extracellular space] + Potassium [extracellular space] -> H+ [cytosol] + Potassium [cytosol] + Zinc [extracellular space]
   Genes: WP_042545487.1

73. Copper transport via ABC system, EC 3.6.3.4
   ATP [cytosol] + H2O [cytosol] + Cu2+ [extracellular space] -> ADP [cytosol] + Cu2+ [cytosol] + H+ [cytosol] + Phosphate [cytosol]
   Genes: WP_042544742.1

74. Copper export via ATPase, EC 3.6.3.4
   ATP [cytosol] + Cu2+ [cytosol] + H2O [cytosol] -> ADP [cytosol] + H+ [cytosol] + Phosphate [cytosol] + Cu2+ [extracellular space]
   Genes: WP_042544742.1 or WP_042545106.1